Clusters of the STRING functional association network
Organism: Ooceraea biroi

90S preribosome, and Box C/D RNP complex: X777_15142 (Ribosome biogenesis protein BMS1-like protein); DMN91_003248 (WD repeat-containing protein); X777_13867 (WD repeat-containing protein); X777_11782 (Periodic tryptophan protein 2-like protein); X777_11177 (Nucleolar protein 6); DMN91_012191 (U3 small nucleolar RNA-associated protein 18-like protein); DMN91_003860 (U3 small nucleolar RNA-interacting protein); DMN91_006159 (Nucleolar protein); DMN91_005222 (Nucleolar protein); DMN91_011003 (U3 small nucleolar ribonucleoprotein IMP4); X777_04547 (Transducin beta-like protein); X777_00853 (WD repeat-containing protein); X777_00925 (U3 small nucleolar ribonucleoprotein protein MPP10); X777_01574 (Cirhin); X777_01285 (Ribosomal RNA-processing protein 7-like protein A); DMN91_008029 (U3 small nucleolar RNA-associated protein 15-like protein); X777_13055 (RNA cytidine acetyltransferase); X777_07520 (HEAT repeat-containing protein)
90S preribosome, and NUC153 domain: X777_15142 (Ribosome biogenesis protein BMS1-like protein); X777_13867 (WD repeat-containing protein); X777_11782 (Periodic tryptophan protein 2-like protein); X777_11177 (Nucleolar protein 6); DMN91_012191 (U3 small nucleolar RNA-associated protein 18-like protein); DMN91_005222 (Nucleolar protein); DMN91_011003 (U3 small nucleolar ribonucleoprotein IMP4); X777_00925 (U3 small nucleolar ribonucleoprotein protein MPP10); X777_01574 (Cirhin); X777_01285 (Ribosomal RNA-processing protein 7-like protein A); X777_13055 (RNA cytidine acetyltransferase)
Clathrin coat, and Golgi Associated Vesicle Biogenesis: X777_16355 (Intersectin-1); X777_14459 (Uncharacterized protein); X777_14472 (Synaptotagmin-11); X777_13847 (AP-3 complex subunit delta-1); DMN91_001097 (AP-2 complex subunit mu-1); DMN91_000778 (AP-3 complex subunit sigma-1); DMN91_006411 (Arf-GAP domain and FG repeats-containing protein); X777_11604 (Plasma glutamate carboxypeptidase); X777_11872 (Sortilin-related receptor); X777_11436 (AP complex subunit sigma); X777_11170 (AP complex subunit beta); X777_09213 (FCH domain only protein); DMN91_010464 (Epidermal growth factor receptor substrate 15-like protein); X777_09070 (Cation-independent mannose-6-phosphate receptor); X777_07184 (V-SNARE coiled-coil homology domain-containing protein); DMN91_000379 (ADP-ribosylation factor-binding protein GGA1); DMN91_012506 (AP-3 complex subunit mu-1); DMN91_001516 (RalA-binding protein); DMN91_001060 (Huntingtin-interacting protein); X777_04112 (Cation-dependent mannose-6-phosphate receptor); X777_02883 (Protein stoned-B); X777_02668 (AP-2 complex subunit alpha); X777_03284 (AP2-associated protein kinase); X777_01786 (Phosphatidylinositol-binding clathrin assembly protein LAP); DMN91_001292 (Synergin gamma); X777_02473 (Epsin-2); DMN91_006395 (AP-1 complex subunit mu-1); X777_01195 (AP-1 complex subunit gamma); DMN91_008821 (Clathrin heavy chain); DMN91_010445 (SNARE-associated protein Snapin); DMN91_008356 (NECAP-like protein); X777_15697 (Clathrin light chain); X777_16800 (TOM1-like protein); X777_14335 (TBC1 domain family member); X777_15745 (Protein TBRG4); X777_15092 (AP complex subunit sigma); DMN91_010990 (AP-3 complex subunit beta); X777_14376 (Dynamin); X777_13079 (Endophilin-A); DMN91_012892 (RalBP1-associated Eps domain-containing protein); DMN91_004309 (ADP-ribosylation factor-like protein 4C); DMN91_004291 (Cyclin-G-associated kinase)
Mixed, incl. Clathrin coat, and Synaptic vesicle recycling via endosome: X777_16355 (Intersectin-1); X777_14459 (Uncharacterized protein); X777_14472 (Synaptotagmin-11); X777_13847 (AP-3 complex subunit delta-1); DMN91_001097 (AP-2 complex subunit mu-1); DMN91_000778 (AP-3 complex subunit sigma-1); X777_11436 (AP complex subunit sigma); X777_11170 (AP complex subunit beta); X777_09213 (FCH domain only protein); DMN91_010464 (Epidermal growth factor receptor substrate 15-like protein); DMN91_012506 (AP-3 complex subunit mu-1); DMN91_001516 (RalA-binding protein); DMN91_001060 (Huntingtin-interacting protein); X777_02883 (Protein stoned-B); X777_02668 (AP-2 complex subunit alpha); X777_03284 (AP2-associated protein kinase); X777_01786 (Phosphatidylinositol-binding clathrin assembly protein LAP); DMN91_001292 (Synergin gamma); X777_02473 (Epsin-2); DMN91_006395 (AP-1 complex subunit mu-1); X777_01195 (AP-1 complex subunit gamma); DMN91_008821 (Clathrin heavy chain); DMN91_010445 (SNARE-associated protein Snapin); DMN91_008356 (NECAP-like protein); X777_15697 (Clathrin light chain); X777_14335 (TBC1 domain family member); X777_15745 (Protein TBRG4); X777_15092 (AP complex subunit sigma); DMN91_010990 (AP-3 complex subunit beta); X777_14376 (Dynamin); X777_13079 (Endophilin-A); DMN91_012892 (RalBP1-associated Eps domain-containing protein); DMN91_004309 (ADP-ribosylation factor-like protein 4C); DMN91_004291 (Cyclin-G-associated kinase)
Clathrin-coated pit, and ENTH domain: X777_16355 (Intersectin-1); X777_14459 (Uncharacterized protein); X777_14472 (Synaptotagmin-11); DMN91_001097 (AP-2 complex subunit mu-1); X777_11436 (AP complex subunit sigma); X777_09213 (FCH domain only protein); DMN91_010464 (Epidermal growth factor receptor substrate 15-like protein); DMN91_001060 (Huntingtin-interacting protein); X777_02883 (Protein stoned-B); X777_02668 (AP-2 complex subunit alpha); X777_01786 (Phosphatidylinositol-binding clathrin assembly protein LAP); X777_02473 (Epsin-2); DMN91_008821 (Clathrin heavy chain); DMN91_008356 (NECAP-like protein); X777_15697 (Clathrin light chain); X777_14376 (Dynamin); X777_13079 (Endophilin-A)
Clathrin-coated pit, and ENTH domain: X777_16355 (Intersectin-1); DMN91_001097 (AP-2 complex subunit mu-1); X777_11436 (AP complex subunit sigma); X777_09213 (FCH domain only protein); DMN91_010464 (Epidermal growth factor receptor substrate 15-like protein); DMN91_001060 (Huntingtin-interacting protein); X777_02668 (AP-2 complex subunit alpha); X777_01786 (Phosphatidylinositol-binding clathrin assembly protein LAP); X777_02473 (Epsin-2); DMN91_008821 (Clathrin heavy chain); DMN91_008356 (NECAP-like protein); X777_15697 (Clathrin light chain)
AP-2 adaptor complex, and Clathrin coat assembly: X777_16355 (Intersectin-1); DMN91_001097 (AP-2 complex subunit mu-1); X777_11436 (AP complex subunit sigma); X777_09213 (FCH domain only protein); X777_02668 (AP-2 complex subunit alpha)
Mpp10 complex, and tRNA transport: X777_13867 (WD repeat-containing protein); X777_11177 (Nucleolar protein 6); DMN91_011003 (U3 small nucleolar ribonucleoprotein IMP4); X777_00925 (U3 small nucleolar ribonucleoprotein protein MPP10); X777_01574 (Cirhin)
Clathrin complex, and ENTH domain: DMN91_010464 (Epidermal growth factor receptor substrate 15-like protein); DMN91_001060 (Huntingtin-interacting protein); X777_02473 (Epsin-2); DMN91_008821 (Clathrin heavy chain); X777_15697 (Clathrin light chain)
AP-type membrane coat adaptor complex, and Snapin/Pallidin: X777_13847 (AP-3 complex subunit delta-1); DMN91_000778 (AP-3 complex subunit sigma-1); X777_11170 (AP complex subunit beta); DMN91_012506 (AP-3 complex subunit mu-1); DMN91_006395 (AP-1 complex subunit mu-1); X777_01195 (AP-1 complex subunit gamma); DMN91_010445 (SNARE-associated protein Snapin); X777_14335 (TBC1 domain family member); X777_15745 (Protein TBRG4); X777_15092 (AP complex subunit sigma); DMN91_010990 (AP-3 complex subunit beta); DMN91_004309 (ADP-ribosylation factor-like protein 4C); DMN91_004291 (Cyclin-G-associated kinase)
AP-type membrane coat adaptor complex: X777_13847 (AP-3 complex subunit delta-1); DMN91_000778 (AP-3 complex subunit sigma-1); X777_11170 (AP complex subunit beta); DMN91_012506 (AP-3 complex subunit mu-1); DMN91_006395 (AP-1 complex subunit mu-1); X777_01195 (AP-1 complex subunit gamma); X777_15092 (AP complex subunit sigma); DMN91_010990 (AP-3 complex subunit beta)
GAT domain, and Protein targeting to lysosome: X777_11604 (Plasma glutamate carboxypeptidase); X777_11872 (Sortilin-related receptor); X777_09070 (Cation-independent mannose-6-phosphate receptor); DMN91_000379 (ADP-ribosylation factor-binding protein GGA1); X777_04112 (Cation-dependent mannose-6-phosphate receptor); X777_16800 (TOM1-like protein)
Phox homology, and WASH complex: DMN91_010153 (Vacuolar protein sorting-associated protein 29); DMN91_008109 (WASH complex subunit strumpellin); DMN91_012538 (Sorting nexin-12); DMN91_012296 (Sorting nexin-30); DMN91_004081 (Sorting nexin-4); DMN91_003301 (WASH complex subunit CCDC53); X777_10826 (Phosphatidylinositol-4-phosphate 3-kinase C2 domain-containing subunit); X777_09620 (Sorting nexin); X777_08922 (WAS protein family-like protein); X777_07664 (Sorting nexin-17); X777_07149 (WASH complex subunit); DMN91_004675 (Sorting nexin-27); X777_04459 (Vacuolar protein sorting-associated protein); X777_04085 (CAP-ZIP_m domain-containing protein); DMN91_002433 (Sorting nexin-33); DMN91_009990 (Sorting nexin-2); X777_16197 (Sorting nexin-8); X777_08316 (Vacuolar protein sorting-associated protein 35)
Retromer complex, and Positive regulation of vacuole organization: DMN91_010153 (Vacuolar protein sorting-associated protein 29); DMN91_012538 (Sorting nexin-12); DMN91_012296 (Sorting nexin-30); DMN91_004081 (Sorting nexin-4); X777_09620 (Sorting nexin); DMN91_004675 (Sorting nexin-27); X777_04459 (Vacuolar protein sorting-associated protein); DMN91_009990 (Sorting nexin-2); X777_16197 (Sorting nexin-8); X777_08316 (Vacuolar protein sorting-associated protein 35)
Retromer complex: DMN91_010153 (Vacuolar protein sorting-associated protein 29); DMN91_012538 (Sorting nexin-12); X777_04459 (Vacuolar protein sorting-associated protein); DMN91_009990 (Sorting nexin-2); X777_08316 (Vacuolar protein sorting-associated protein 35)
WASH complex: DMN91_008109 (WASH complex subunit strumpellin); DMN91_003301 (WASH complex subunit CCDC53); X777_08922 (WAS protein family-like protein); X777_07149 (WASH complex subunit); X777_04085 (CAP-ZIP_m domain-containing protein)
Mixed, incl. VPS9 domain, and Endosomal vesicle fusion: X777_15553 (GTPase-activating protein and VPS9 domain-containing protein); DMN91_003767 (Ras-related protein Rab-21); DMN91_005335 (Ankyrin repeat domain-containing protein); X777_11318 (Rab5 GDP/GTP exchange factor); X777_10645 (Ras-related protein RabJ); DMN91_007543 (Vacuolar protein sorting-associated protein); DMN91_003653 (Ankyrin repeat and FYVE domain-containing protein); X777_10945 (Vesicle-associated membrane protein); DMN91_003496 (Ras-related protein Rab-5C); DMN91_001730 (Ras-related protein Rab-24); X777_06426 (Rab GTPase-binding effector protein); DMN91_009536 (Multifunctional protein ADE2); X777_01683 (Ras-related protein Rab-32); X777_16964 (EH domain-containing protein); DMN91_011086 (Rabenosyn-5); X777_08459 (Protein sprint); X777_13483 (AN1-type zinc finger protein); X777_07939 (WD repeat-containing protein)
Mixed, incl. RABX5, catalytic core helical domain, and Endosomal vesicle fusion: X777_15553 (GTPase-activating protein and VPS9 domain-containing protein); DMN91_003767 (Ras-related protein Rab-21); X777_11318 (Rab5 GDP/GTP exchange factor); X777_10645 (Ras-related protein RabJ); DMN91_007543 (Vacuolar protein sorting-associated protein); DMN91_003653 (Ankyrin repeat and FYVE domain-containing protein); DMN91_003496 (Ras-related protein Rab-5C); DMN91_001730 (Ras-related protein Rab-24); X777_06426 (Rab GTPase-binding effector protein); X777_16964 (EH domain-containing protein); DMN91_011086 (Rabenosyn-5); X777_07939 (WD repeat-containing protein)
RABX5, catalytic core helical domain, and Positive regulation of autophagosome maturation: X777_15553 (GTPase-activating protein and VPS9 domain-containing protein); DMN91_003767 (Ras-related protein Rab-21); X777_11318 (Rab5 GDP/GTP exchange factor); DMN91_003496 (Ras-related protein Rab-5C); X777_06426 (Rab GTPase-binding effector protein)
Domain in Tre-2, BUB2p, and Cdc16p. Probable Rab-GAPs., and Rab3GAP catalytic subunit: X777_00053 (Rab3 GTPase-activating protein regulatory subunit); DMN91_012484 (Arf-GAP with coiled-coil, ANK repeat and PH domain-containing protein); DMN91_001845 (TBC1 domain family member); X777_12615 (TBC1 domain family member); X777_11484 (TBC1 domain family member 22B); DMN91_003794 (TBC1 domain family member); DMN91_003652 (TBC1 domain family member); DMN91_009343 (TBC1 domain family member); X777_06988 (Rab3 GTPase-activating protein catalytic subunit); X777_06986 (Rab3 GTPase-activating protein catalytic subunit); X777_02702 (Rab GTPase-activating protein); X777_02134 (TBC1 domain family member); X777_15823 (Ras-related protein Rab-18-B); DMN91_007734 (TBC1 domain family member 10B); X777_13319 (WD repeat-containing protein); X777_08445 (Rab3 GTPase-activating protein non-catalytic subunit); X777_07925 (Ras-related protein Rab-35)
Domain in Tre-2, BUB2p, and Cdc16p. Probable Rab-GAPs., and Polarity specification of proximal/distal axis: DMN91_012484 (Arf-GAP with coiled-coil, ANK repeat and PH domain-containing protein); DMN91_001845 (TBC1 domain family member); X777_12615 (TBC1 domain family member); X777_11484 (TBC1 domain family member 22B); DMN91_003794 (TBC1 domain family member); DMN91_003652 (TBC1 domain family member); DMN91_009343 (TBC1 domain family member); X777_02702 (Rab GTPase-activating protein); X777_02134 (TBC1 domain family member); DMN91_007734 (TBC1 domain family member 10B); X777_13319 (WD repeat-containing protein); X777_07925 (Ras-related protein Rab-35)
Rab-GAP-TBC domain superfamily: DMN91_001845 (TBC1 domain family member); X777_11484 (TBC1 domain family member 22B); X777_02702 (Rab GTPase-activating protein); X777_02134 (TBC1 domain family member); X777_13319 (WD repeat-containing protein)
Polarity specification of proximal/distal axis, and Translational readthrough: DMN91_012484 (Arf-GAP with coiled-coil, ANK repeat and PH domain-containing protein); X777_12615 (TBC1 domain family member); DMN91_003794 (TBC1 domain family member); DMN91_007734 (TBC1 domain family member 10B); X777_07925 (Ras-related protein Rab-35)
Rab3GAP catalytic subunit, and Rab3GAP regulatory subunit, C-terminal: X777_00053 (Rab3 GTPase-activating protein regulatory subunit); X777_06988 (Rab3 GTPase-activating protein catalytic subunit); X777_06986 (Rab3 GTPase-activating protein catalytic subunit); X777_15823 (Ras-related protein Rab-18-B); X777_08445 (Rab3 GTPase-activating protein non-catalytic subunit)
Mixed, incl. Dopamine Neurotransmitter Release Cycle, and Presynaptic cytoskeleton: X777_15473 (Uncharacterized protein); DMN91_008531 (Proton-coupled amino acid transporter); X777_13933 (Myosin-IIIa); X777_13845 (Proton-coupled amino acid transporter); DMN91_005255 (Synaptobrevin); X777_12555 (Synaptobrevin); DMN91_008335 (Sialin); X777_12353 (Uncharacterized protein); X777_11092 (Ras-related protein Rab-3); X777_11200 (RIMS-binding protein); X777_08932 (Uncharacterized protein); X777_08933 (Protein lin-10); X777_08768 (Protein piccolo); X777_08026 (Uncharacterized protein); X777_08769 (RING-type domain-containing protein); X777_07402 (Methyltransf_11 domain-containing protein); X777_08767 (Regulating synaptic membrane exocytosis protein); X777_07229 (Dystonin); X777_06673 (Synaptotagmin-C); DMN91_007376 (Vesicular acetylcholine transporter); X777_05177 (Synaptotagmin-10); X777_04389 (Syntaxin-1A); DMN91_006882 (Synaptotagmin-14); X777_04022 (Synaptosomal-associated protein); DMN91_009330 (JNK-interacting protein); X777_04070 (SERTA domain-containing protein); X777_01618 (Synaptotagmin-7); DMN91_000764 (Double C2-like domain-containing protein beta); X777_01619 (Uncharacterized protein); X777_01774 (Disks large-like protein); X777_01752 (Protein rolling stone); X777_01214 (Uncharacterized protein); X777_01219 (ERC protein); X777_01215 (ERC protein); X777_14712 (Complexin); X777_01213 (Uncharacterized protein); X777_14718 (MAP kinase-activating death domain protein); DMN91_000746 (Synaptotagmin); X777_14387 (Protein ROP); X777_15332 (Vesicular inhibitory amino acid transporter); X777_15049 (Uncharacterized protein); X777_13284 (Regulating synaptic membrane exocytosis protein); X777_13417 (Uncharacterized protein); X777_16580 (Vesicular glutamate transporter); X777_13415 (Unc-13-like protein B); X777_14638 (Kazrin); X777_13418 (Phorbol ester/diacylglycerol-binding protein unc-13); X777_14640 (Uncharacterized protein); X777_14255 (Synaptic vesicular amine transporter); X777_08622 (Peripheral plasma membrane protein CASK); DMN91_007866 (G-protein coupled receptor moody); X777_08618 (Peripheral plasma membrane protein CASK); X777_06707 (Syntaxin-1B); X777_00649 (Synapsin); X777_08624 (Peripheral plasma membrane protein CASK); X777_01852 (Putative inorganic phosphate cotransporter); X777_07618 (Synaptic vesicular amine transporter)
Mixed, incl. Dopamine Neurotransmitter Release Cycle, and Presynaptic cytoskeleton: X777_15473 (Uncharacterized protein); X777_13933 (Myosin-IIIa); DMN91_005255 (Synaptobrevin); X777_12555 (Synaptobrevin); X777_12353 (Uncharacterized protein); X777_11092 (Ras-related protein Rab-3); X777_11200 (RIMS-binding protein); X777_08932 (Uncharacterized protein); X777_08933 (Protein lin-10); X777_08768 (Protein piccolo); X777_08026 (Uncharacterized protein); X777_08769 (RING-type domain-containing protein); X777_07402 (Methyltransf_11 domain-containing protein); X777_08767 (Regulating synaptic membrane exocytosis protein); X777_07229 (Dystonin); X777_06673 (Synaptotagmin-C); DMN91_007376 (Vesicular acetylcholine transporter); X777_05177 (Synaptotagmin-10); X777_04389 (Syntaxin-1A); DMN91_006882 (Synaptotagmin-14); X777_04022 (Synaptosomal-associated protein); DMN91_009330 (JNK-interacting protein); X777_04070 (SERTA domain-containing protein); X777_01618 (Synaptotagmin-7); DMN91_000764 (Double C2-like domain-containing protein beta); X777_01619 (Uncharacterized protein); X777_01774 (Disks large-like protein); X777_01214 (Uncharacterized protein); X777_01219 (ERC protein); X777_01215 (ERC protein); X777_14712 (Complexin); X777_01213 (Uncharacterized protein); X777_14718 (MAP kinase-activating death domain protein); DMN91_000746 (Synaptotagmin); X777_14387 (Protein ROP); X777_15332 (Vesicular inhibitory amino acid transporter); X777_15049 (Uncharacterized protein); X777_13284 (Regulating synaptic membrane exocytosis protein); X777_13417 (Uncharacterized protein); X777_16580 (Vesicular glutamate transporter); X777_13415 (Unc-13-like protein B); X777_14638 (Kazrin); X777_13418 (Phorbol ester/diacylglycerol-binding protein unc-13); X777_14640 (Uncharacterized protein); X777_14255 (Synaptic vesicular amine transporter); X777_08622 (Peripheral plasma membrane protein CASK); DMN91_007866 (G-protein coupled receptor moody); X777_08618 (Peripheral plasma membrane protein CASK); X777_06707 (Syntaxin-1B); X777_00649 (Synapsin); X777_08624 (Peripheral plasma membrane protein CASK); X777_07618 (Synaptic vesicular amine transporter)
Mixed, incl. Dopamine Neurotransmitter Release Cycle, and Calcium-ion regulated exocytosis: X777_15473 (Uncharacterized protein); X777_13933 (Myosin-IIIa); DMN91_005255 (Synaptobrevin); X777_12555 (Synaptobrevin); X777_12353 (Uncharacterized protein); X777_11092 (Ras-related protein Rab-3); X777_11200 (RIMS-binding protein); X777_08932 (Uncharacterized protein); X777_08933 (Protein lin-10); X777_08768 (Protein piccolo); X777_08026 (Uncharacterized protein); X777_08769 (RING-type domain-containing protein); X777_07402 (Methyltransf_11 domain-containing protein); X777_08767 (Regulating synaptic membrane exocytosis protein); X777_07229 (Dystonin); X777_06673 (Synaptotagmin-C); DMN91_007376 (Vesicular acetylcholine transporter); X777_05177 (Synaptotagmin-10); X777_04389 (Syntaxin-1A); DMN91_006882 (Synaptotagmin-14); X777_04022 (Synaptosomal-associated protein); DMN91_009330 (JNK-interacting protein); X777_04070 (SERTA domain-containing protein); X777_01618 (Synaptotagmin-7); DMN91_000764 (Double C2-like domain-containing protein beta); X777_01619 (Uncharacterized protein); X777_01774 (Disks large-like protein); X777_14712 (Complexin); X777_14718 (MAP kinase-activating death domain protein); DMN91_000746 (Synaptotagmin); X777_14387 (Protein ROP); X777_15332 (Vesicular inhibitory amino acid transporter); X777_15049 (Uncharacterized protein); X777_13284 (Regulating synaptic membrane exocytosis protein); X777_13417 (Uncharacterized protein); X777_13415 (Unc-13-like protein B); X777_14638 (Kazrin); X777_13418 (Phorbol ester/diacylglycerol-binding protein unc-13); X777_14640 (Uncharacterized protein); X777_14255 (Synaptic vesicular amine transporter); X777_08622 (Peripheral plasma membrane protein CASK); DMN91_007866 (G-protein coupled receptor moody); X777_08618 (Peripheral plasma membrane protein CASK); X777_06707 (Syntaxin-1B); X777_00649 (Synapsin); X777_08624 (Peripheral plasma membrane protein CASK); X777_07618 (Synaptic vesicular amine transporter)
Mixed, incl. Dopamine Neurotransmitter Release Cycle, and Rim-like: X777_15473 (Uncharacterized protein); X777_13933 (Myosin-IIIa); DMN91_005255 (Synaptobrevin); X777_12555 (Synaptobrevin); X777_12353 (Uncharacterized protein); X777_11092 (Ras-related protein Rab-3); X777_11200 (RIMS-binding protein); X777_08932 (Uncharacterized protein); X777_08933 (Protein lin-10); X777_08768 (Protein piccolo); X777_08026 (Uncharacterized protein); X777_08769 (RING-type domain-containing protein); X777_07402 (Methyltransf_11 domain-containing protein); X777_08767 (Regulating synaptic membrane exocytosis protein); X777_07229 (Dystonin); DMN91_007376 (Vesicular acetylcholine transporter); X777_05177 (Synaptotagmin-10); X777_04389 (Syntaxin-1A); X777_04022 (Synaptosomal-associated protein); DMN91_009330 (JNK-interacting protein); DMN91_000764 (Double C2-like domain-containing protein beta); X777_01774 (Disks large-like protein); X777_14712 (Complexin); X777_14718 (MAP kinase-activating death domain protein); DMN91_000746 (Synaptotagmin); X777_14387 (Protein ROP); X777_15332 (Vesicular inhibitory amino acid transporter); X777_15049 (Uncharacterized protein); X777_13284 (Regulating synaptic membrane exocytosis protein); X777_13417 (Uncharacterized protein); X777_13415 (Unc-13-like protein B); X777_14638 (Kazrin); X777_13418 (Phorbol ester/diacylglycerol-binding protein unc-13); X777_14640 (Uncharacterized protein); X777_14255 (Synaptic vesicular amine transporter); X777_08622 (Peripheral plasma membrane protein CASK); X777_08618 (Peripheral plasma membrane protein CASK); X777_06707 (Syntaxin-1B); X777_00649 (Synapsin); X777_08624 (Peripheral plasma membrane protein CASK); X777_07618 (Synaptic vesicular amine transporter)
Dopamine Neurotransmitter Release Cycle, and Rim-like: X777_13933 (Myosin-IIIa); DMN91_005255 (Synaptobrevin); X777_12555 (Synaptobrevin); X777_11092 (Ras-related protein Rab-3); X777_08932 (Uncharacterized protein); X777_08933 (Protein lin-10); X777_08768 (Protein piccolo); X777_08026 (Uncharacterized protein); X777_08769 (RING-type domain-containing protein); X777_07402 (Methyltransf_11 domain-containing protein); X777_08767 (Regulating synaptic membrane exocytosis protein); DMN91_007376 (Vesicular acetylcholine transporter); X777_05177 (Synaptotagmin-10); X777_04389 (Syntaxin-1A); X777_04022 (Synaptosomal-associated protein); DMN91_000764 (Double C2-like domain-containing protein beta); X777_01774 (Disks large-like protein); X777_14712 (Complexin); X777_14718 (MAP kinase-activating death domain protein); DMN91_000746 (Synaptotagmin); X777_14387 (Protein ROP); X777_15332 (Vesicular inhibitory amino acid transporter); X777_15049 (Uncharacterized protein); X777_13284 (Regulating synaptic membrane exocytosis protein); X777_13417 (Uncharacterized protein); X777_13415 (Unc-13-like protein B); X777_13418 (Phorbol ester/diacylglycerol-binding protein unc-13); X777_14640 (Uncharacterized protein); X777_14255 (Synaptic vesicular amine transporter); X777_08622 (Peripheral plasma membrane protein CASK); X777_08618 (Peripheral plasma membrane protein CASK); X777_06707 (Syntaxin-1B); X777_00649 (Synapsin); X777_08624 (Peripheral plasma membrane protein CASK); X777_07618 (Synaptic vesicular amine transporter)
